1-deoxy-D-xylulose 5-phosphate biosynthesis in Brevinema andersonii

Class: Metabolic intermediate biosynthesis. Proteins placed by automatic annotation (unreviewed entries).

Sub-pathway: 1-deoxy-D-xylulose 5-phosphate from D-glyceraldehyde 3-phosphate and pyruvate
Step 1 of 1: 1-deoxy-D-xylulose-5-phosphate synthase (EC 2.2.1.7). Genes: dxs (SAMN02745150_01083, A0A1I1EGH2)
  D-glyceraldehyde 3-phosphate + pyruvate + H(+) = 1-deoxy-D-xylulose 5-phosphate + CO2 [RHEA:12605]
